L-arabinose degradation via L-ribulose in Bifidobacterium dolichotidis

Class: Carbohydrate degradation. Proteins placed by automatic annotation (unreviewed entries).

Sub-pathway: D-xylulose 5-phosphate from L-arabinose (bacterial route)
Step 1 of 3: L-arabinose isomerase (EC 5.3.1.4). Genes: araA (D2E26_1358, A0A430FP05)
  beta-L-arabinopyranose = L-ribulose [RHEA:14821]
